Pathway: Lipopolysaccharide biosynthesis - Leptospira kmetyi
KEGG pathway lkm00540
Organism: Leptospira kmetyi (Prokaryotes > Bacteria > Spirochaetota > Leptospira)
Derived from the reference map by orthology, which does not show that the pathway is active here.
Class: Metabolism > Glycan biosynthesis and metabolism

[KDO2-lipid A biosynthesis, Raetz pathway, LpxL-LpxM type (module M00060, partly present)]
1. UDP-N-acetyl-alpha-D-glucosamine => UDP-3-O-(3-hydroxytetradecanoyl)-N-acetylglucosamine. (3R)-3-Hydroxytetradecanoyl-[acyl-carrier protein] + UDP-N-acetyl-alpha-D-glucosamine <=> Acyl-carrier protein + UDP-3-O-(3-hydroxytetradecanoyl)-N-acetylglucosamine (R04567, EC 2.3.1.129). Catalysed by UDP-N-acetylglucosamine acyltransferase: EFP84_12590.
2. UDP-3-O-(3-hydroxytetradecanoyl)-N-acetylglucosamine => UDP-3-O-(3-hydroxytetradecanoyl)-D-glucosamine. UDP-3-O-(3-hydroxytetradecanoyl)-N-acetylglucosamine + H2O <=> UDP-3-O-(3-hydroxytetradecanoyl)-D-glucosamine + Acetate (R04587, EC 3.5.1.108). Catalysed by UDP-3-O-[3-hydroxymyristoyl] N-acetylglucosamine deacetylase: EFP84_02545.
3. UDP-3-O-(3-hydroxytetradecanoyl)-D-glucosamine => UDP-2,3-bis(3-hydroxytetradecanoyl)glucosamine. UDP-3-O-(3-hydroxytetradecanoyl)-D-glucosamine + (3R)-3-Hydroxytetradecanoyl-[acyl-carrier protein] <=> UDP-2,3-bis(3-hydroxytetradecanoyl)glucosamine + Acyl-carrier protein (R04550, EC 2.3.1.191). Catalysed by UDP-3-O-[3-hydroxymyristoyl] glucosamine N-acyltransferase: lpxD (EFP84_14165), lpxD (EFP84_10730).
4. UDP-2,3-bis(3-hydroxytetradecanoyl)glucosamine => Lipid X. UDP-2,3-bis(3-hydroxytetradecanoyl)glucosamine + H2O <=> UMP + Lipid X (R04549, EC 3.6.1.54). Catalysed by UDP-2,3-diacylglucosamine hydrolase: EFP84_16735.
5. UDP-2,3-bis(3-hydroxytetradecanoyl)glucosamine + Lipid X => Lipid A disaccharide. UDP-2,3-bis(3-hydroxytetradecanoyl)glucosamine + Lipid X <=> UDP + Lipid A disaccharide (R04606, EC 2.4.1.182). Catalysed by lipid-A-disaccharide synthase: EFP84_16730.
6. Lipid A disaccharide => 2,3,2'3'-Tetrakis(3-hydroxytetradecanoyl)-D-glucosaminyl-1,6-beta-D-glucosamine 1,4'-bisphosphate. ATP + Lipid A disaccharide <=> ADP + 2,3,2'3'-Tetrakis(3-hydroxytetradecanoyl)-D-glucosaminyl-1,6-beta-D-glucosamine 1,4'-bisphosphate (R04657, EC 2.7.1.130). Catalysed by tetraacyldisaccharide 4'-kinase: lpxK (EFP84_13370).
7. 2,3,2'3'-Tetrakis(3-hydroxytetradecanoyl)-D-glucosaminyl-1,6-beta-D-glucosamine 1,4'-bisphosphate => 3-Deoxy-D-manno-octulosonyl-lipid IV(A). 2,3,2'3'-Tetrakis(3-hydroxytetradecanoyl)-D-glucosaminyl-1,6-beta-D-glucosamine 1,4'-bisphosphate + CMP-3-deoxy-D-manno-octulosonate <=> 3-Deoxy-D-manno-octulosonyl-lipid IV(A) + CMP (R04658, EC 2.4.99.12). Catalysed by 3-deoxy-D-manno-octulosonic-acid transferase: EFP84_04400.
8. 3-Deoxy-D-manno-octulosonyl-lipid IV(A) => KDO2-lipid IVA. 3-Deoxy-D-manno-octulosonyl-lipid IV(A) + CMP-3-deoxy-D-manno-octulosonate <=> KDO2-lipid IVA + CMP (R05074, EC 2.4.99.13). Catalysed by 3-deoxy-D-manno-octulosonic-acid transferase: EFP84_04400.
9. KDO2-lipid IVA => Lauroyl-KDO2-lipid IV(A). Dodecanoyl-[acyl-carrier protein] + KDO2-lipid IVA <=> Lauroyl-KDO2-lipid IV(A) + Acyl-carrier protein (R05146, EC 2.3.1.241). Catalysed by Kdo2-lipid IVA lauroyltransferase/acyltransferase: EFP84_12315.
10. Lauroyl-KDO2-lipid IV(A) => KDO2-lipid A. Reaction R05075. No gene is listed for this step.

[Further reactions]
  D-Arabinose 5-phosphate => 3-Deoxy-D-manno-octulosonate 8-phosphate. 3-Deoxy-D-manno-octulosonate 8-phosphate + Orthophosphate <=> Phosphoenolpyruvate + D-Arabinose 5-phosphate + H2O (R03254, EC 2.5.1.55). Catalysed by 2-dehydro-3-deoxyphosphooctonate aldolase (KDO 8-P synthase): EFP84_01885.
  3-Deoxy-D-manno-octulosonate => CMP-3-deoxy-D-manno-octulosonate. CTP + 3-Deoxy-D-manno-octulosonate <=> Diphosphate + CMP-3-deoxy-D-manno-octulosonate (R03351, EC 2.7.7.38). Catalysed by 3-deoxy-manno-octulosonate cytidylyltransferase (CMP-KDO synthetase): kdsB (EFP84_08095), EFP84_18050.
  Sedoheptulose 7-phosphate <=> D-glycero-beta-D-manno-Heptose 7-phosphate (R05645, EC 5.3.1.28). Catalysed by D-sedoheptulose 7-phosphate isomerase: gmhA (EFP84_01095), EFP84_18020.
  D-glycero-beta-D-manno-Heptose 7-phosphate => D-glycero-beta-D-manno-Heptose 1,7-bisphosphate. ATP + D-glycero-beta-D-manno-Heptose 7-phosphate <=> ADP + D-glycero-beta-D-manno-Heptose 1,7-bisphosphate (R05646, EC 2.7.1.167). Catalysed by D-glycero-beta-D-manno-heptose-7-phosphate kinase: rfaE1 (EFP84_01870).
  D-glycero-beta-D-manno-Heptose 1-phosphate => ADP-D-glycero-beta-D-manno-heptose. ATP + D-glycero-beta-D-manno-Heptose 1-phosphate <=> Diphosphate + ADP-D-glycero-beta-D-manno-heptose (R05644, EC 2.7.7.70). Catalysed by D-glycero-beta-D-manno-heptose 1-phosphate adenylyltransferase: rfaE2 (EFP84_01875).
  ADP-D-glycero-beta-D-manno-heptose <=> ADP-L-glycero-beta-D-manno-heptose (R05176, EC 5.1.3.20). Catalysed by ADP-L-glycero-D-manno-heptose 6-epimerase: rfaD (EFP84_02630).
  Sedoheptulose 7-phosphate <=> D-glycero-alpha-D-manno-Heptose 7-phosphate (R09769, EC 5.3.1.28). Catalysed by D-sedoheptulose 7-phosphate isomerase: gmhA, EFP84_18020.
  Octadecanoyl-[acyl-carrier protein] + H. pylori KDO2-lipid IVA <=> Stearoyl-KDO2-lipid IVA + Acyl-carrier protein (R12193, EC 2.3.1.-). Catalysed by Kdo2-lipid IVA lauroyltransferase/acyltransferase: EFP84_12315.
  D-Arabinose 5-phosphate <=> D-Ribulose 5-phosphate (R01530, EC 5.3.1.13). Catalysed by arabinose-5-phosphate isomerase: EFP84_11065.
  3-Deoxy-D-manno-octulosonyl-lipid IV(A) + CMP-3-deoxy-D-manno-octulosonate <=> Di[3-deoxy-D-manno-octulosonyl]-lipid IV(A) + CMP (R06285, EC 2.4.99.13). Catalysed by 3-deoxy-D-manno-octulosonic-acid transferase: EFP84_04400.

[Other genes on the map]
  EFP84_03925: glycosyltransferase family 9 protein [K02843; EC 2.4.99.24]
